Organism: Solanum tuberosum
Source: MapMan bin assignment (PLAZA 5.0)

Methylmalonate-semialdehyde dehydrogenase (1):
LOC102600700

MapMan bin: Amino acid metabolism > degradation > branched-chain amino acid > valine
Identifier: 4.2.7.6
Parent bin: Amino acid metabolism > degradation > branched-chain amino acid
Child terms with annotated genes: Amino acid metabolism > degradation > branched-chain amino acid > valine > methylmalonate-semialdehyde dehydrogenase (1)
